Organism: Homo sapiens

Predicted complexes listed under this subunit:
- CWF19L1, [this subunit] [hu.MAP]

Subunit: DNAJC2